Organism: Davidia involucrata
Source: MapMan bin assignment (PLAZA 5.0)

Genes assigned to this bin (4):
Dinv21696 Dinv25181 Dinv28871 Dinv28912

MapMan bin: Cell wall organisation > cell wall proteins > expansin activities > beta-like-class expansin
Identifier: 21.4.2.4
Parent bin: Cell wall organisation > cell wall proteins > expansin activities
